O-Antigen repeat unit biosynthesis - Paenibacillus ihbetae
KEGG pathway pib00542
Organism: Paenibacillus ihbetae (Prokaryotes > Bacteria > Bacilli > Paenibacillus)
Derived from the reference map by orthology, which does not show that the pathway is active here.
Only part of this genome's gene assignments is listed here.
Class: Metabolism > Glycan biosynthesis and metabolism

## Genes
* BBD41_16485: undecaprenyl-phosphate alpha-N-acetylglucosaminyl 1-phosphate transferase [K02851; EC 2.7.8.33, 2.7.8.35]
